Yersinia pseudotuberculosis FDAARGOS_582

Carbohydrate-active enzymes of this genome, by CAZy family (locus or protein name [GenBank protein]).
Taxonomy ID: 633
Lineage: cellular organisms; Bacteria; Pseudomonadati; Pseudomonadota; Gammaproteobacteria; Enterobacterales; Yersiniaceae; Yersinia; complex; Yersinia pseudotuberculosis
Glycoside Hydrolases (GH) in 40 proteins; GlycosylTransferases (GT) in 35 proteins; Polysaccharide Lyases (PL) in 7 proteins; Carbohydrate Esterases (CE) in 6 proteins; Auxiliary Activitys (AA) in 2 proteins; Carbohydrate-Binding Modules (CBM) in 12 proteins

GH1
  EGX44_07290 [AYX15005.1]
GH2
  EGX44_01220 [AYX13903.1]
GH3
  EGX44_08600 [AYX15237.1]
  EGX44_01035 [AYX13869.1]
  EGX44_17785 [AYX16852.1]
GH4
  EGX44_16195 [AYX16579.1]
GH5
  EGX44_18925 [AYX17045.1]
GH8
  EGX44_15570 [AYX16462.1]
GH13
  EGX44_15180 [AYX16396.1]
  EGX44_17245 (TreC) [AYX16763.1]
GH18+CBM12
  EGX44_18415 [AYX16961.1]
GH20
  EGX44_08210 [AYX15169.1]
GH23
  EGX44_01580 [AYX13974.1]
  EGX44_11445 [AYX15748.1]
  EGX44_20885 (MltF) [AYX17388.1]
  EGX44_19145 (MltC) [AYX17081.1]
GH23+CBM50+CBM50
  EGX44_20400 [AYX17296.1]
GH24
  EGX44_09660 [AYX15435.1]
GH31
  EGX44_19690 [AYX17172.1]
GH36
  EGX44_05560 [AYX14689.1]
GH42
  EGX44_19670 [AYX17168.1]
GH53
  EGX44_19665 [AYX17167.1]
GH73
  EGX44_05145 (FlgJ) [AYX14613.1]
GH77
  EGX44_15995 [AYX16541.1]
GH94
  EGX44_17755 [AYX16847.1]
GH102
  EGX44_20080 [AYX17241.1]
GH103
  EGX44_03570 [AYX14331.1]
  EGX44_22000 [AYX17578.1]
GH105
  EGX44_19735 [AYX17181.1]
GH130
  EGX44_00655 [AYX13806.1]
GH154
  EGX44_19720 [AYX17178.1]
GH186
  EGX44_00775 [AYX17706.1]
GH192
  EGX44_17745 [AYX16845.1]
GHnc
  EGX44_19080 [AYX17072.1]
  EGX44_19050 [AYX17068.1]
  EGX44_00940 (MltG) [AYX17709.1]
GT1
  EGX44_04040 [AYX14416.1]
GT2
  EGX44_00780 (MdoH) [AYX13829.1]
  EGX44_08880 [AYX15288.1]
  EGX44_14475 [AYX16270.1]
  EGX44_04050 [AYX14418.1]
  EGX44_02045 [AYX14057.1]
  EGX44_04195 [AYX14445.1]
  EGX44_16285 [AYX16597.1]
GT4
  EGX44_08860 [AYX15285.1]
  EGX44_08870 (fragment) [AYX15287.1]
GT5
  EGX44_15935 (GlgA) [AYX16531.1]
GT9
  EGX44_16280 [AYX16596.1]
  EGX44_14465 (RfaC) [AYX16268.1]
  EGX44_14460 (RfaF) [AYX16267.1]
  EGX44_11665 (RfaQ) [AYX17815.1]
GT19
  EGX44_20255 [AYX17275.1]
GT25
  EGX44_06670 [AYX14891.1]
GT26
  EGX44_13725 [AYX16140.1]
GT28
  EGX44_10930 (MurG) [AYX15657.1]
GT30
  EGX44_14470 [AYX16269.1]
GT35
  EGX44_15940 [AYX16532.1]
  EGX44_15990 [AYX16540.1]
GT41
  EGX44_09525 [AYX15409.1]
GT51
  EGX44_10640 [AYX15610.1]
  EGX44_08530 (PbpC) [AYX15224.1]
  EGX44_16085 [AYX16559.1]
  EGX44_17465 [AYX16801.1]
GT56
  EGX44_13735 [AYX16142.1]
GT60
  EGX44_22025 [AYX17582.1]
GT83
  EGX44_02060 [AYX14060.1]
GT108
  EGX44_00660 [AYX13807.1]
GT119
  EGX44_10935 (FtsW) [AYX15658.1]
  EGX44_08380 (RodA) [AYX15196.1]
GT120
  EGX44_13730 [AYX16141.1]
GT121
  EGX44_11660 [AYX15783.1]
PL2
  EGX44_15585 [AYX16465.1]
  EGX44_01520 [AYX13962.1]
PL8
  EGX44_19790 [AYX17192.1]
PL17
  EGX44_11910 [AYX15827.1]
PL22
  EGX44_01470 [AYX13952.1]
PL38
  EGX44_11880 [AYX15821.1]
  EGX44_11905 [AYX15826.1]
CE4
  EGX44_20435 (PuuE) [AYX17302.1]
CE4+GH153
  EGX44_04200 (PgaB) [AYX14446.1]
CE8
  EGX44_11590 [AYX15771.1]
CE9
  EGX44_08235 [AYX15174.1]
  EGX44_19745 (NagA) [AYX17183.1]
CE11
  EGX44_10900 [AYX17803.1]
AA10
  EGX44_09430 [AYX15391.1]
AA10+CBM12
  EGX44_18410 [AYX16960.1]
CBM12
  EGX44_12660 [AYX15963.1]
CBM32
  EGX44_15590 [AYX16466.1]
CBM34+GH13
  EGX44_09315 [AYX15369.1]
CBM48+GH13
  EGX44_15920 (GlgB) [AYX16528.1]
  EGX44_15925 [AYX16529.1]
CBM50
  EGX44_03680 (MepM) [AYX14349.1]
  EGX44_10440 (NlpD) [AYX15571.1]
  EGX44_06185 [AYX14801.1]
CBM50+CBM50
  EGX44_12320 (AmiB) [AYX15905.1]